Organism: Manihot esculenta
Source: MapMan bin assignment (MapMan store resource 540)

Genes assigned to this bin (2):
- LOC110602186 (eukaryotic translation initiation factor)
- LOC110610766 (eukaryotic translation initiation factor)

MapMan bin: Protein biosynthesis > translation initiation > mRNA loading > eIF-iso4F unwinding complex > component eIF-iso4E
Identifier: 17.3.2.4.1
Parent bin: Protein biosynthesis > translation initiation > mRNA loading > eIF-iso4F unwinding complex
